Glutathione biosynthesis in Penicillium steckii

Class: Sulfur metabolism. Proteins placed by automatic annotation (unreviewed entries).

Sub-pathway: glutathione from L-cysteine and L-glutamate
Step 1 of 2: glutamate--cysteine ligase (EC 6.3.2.2). Genes: PENSTE_c029G06265 (A0A1V6SMQ5), PENSTE_c017G01329 (A0A1V6SXK4), PENSTE_c017G05728 (A0A1V6SY47)
  L-cysteine + L-glutamate + ATP = gamma-L-glutamyl-L-cysteine + ADP + phosphate + H(+) [RHEA:13285]
Step 2 of 2: glutathione synthase (EC 6.3.2.3). Genes: PENSTE_c022G07049 (A0A1V6STQ5), PENSTE_c017G00837 (A0A1V6SX47)
  gamma-L-glutamyl-L-cysteine + glycine + ATP = glutathione + ADP + phosphate + H(+) [RHEA:13557]
